Gut microbiome atlas model msp_1821: Valine, leucine and isoleucine degradation
Organism: unclassified Bacteroides (metagenomic species pangenome msp_1821)
14 reactions.
The model file names no subsystems; reactions are grouped by the subsystem or pathway that their identifiers have in BiGG, VMH, KEGG or MetaCyc, so a group may be only a fragment of its pathway.

- L-methylmalonyl-CoA ⇌ Succinyl-CoA in the cytosol. (R)-2-Methyl-3-oxopropanoyl-CoA CoA-carbonylmutase (EC 5.4.99.2), no gene assigned.
- 2-Oxoglutarate + L-Leucine ⇌ L-Glutamate + 4MOP in the cytosol. L-Leucine:2-oxoglutarate aminotransferase (EC 2.6.1.42, 2.6.1.6, 2.6.1.67), no gene assigned.
- 2-Oxoglutarate + L-Valine ⇌ L-Glutamate + 3-Methyl-2-oxobutanoate in the cytosol. L-Valine:2-oxoglutarate aminotransferase (EC 2.6.1.42, 2.6.1.6), no gene assigned.
- 2-Oxoglutarate + L-Isoleucine ⇌ L-Glutamate + 3MOP in the cytosol. L-Isoleucine:2-oxoglutarate aminotransferase (EC 2.6.1.42), no gene assigned.
- TPP + H+ + 3MOP → CO2 + 2-Methyl-1-hydroxybutyl-TPP in the cytosol. rxn07434 (EC 1.2.4.4), no gene assigned.
- Lipoamide + 2-Methyl-1-hydroxybutyl-TPP → TPP + S-(2-Methylbutanoyl)-dihydrolipoamide-E in the cytosol. rxn07435 (EC 1.2.4.4), no gene assigned.
- TPP + H+ + 3-Methyl-2-oxobutanoate → CO2 + 2-Methyl-1-hydroxypropyl-TPP in the cytosol. rxn07430 (EC 1.2.4.4), no gene assigned.
- Lipoamide + 2-Methyl-1-hydroxypropyl-TPP → TPP + S-(2-Methylpropionyl)-dihydrolipoamide in the cytosol. rxn07431 (EC 1.2.4.4), no gene assigned.
- TPP + H+ + 4MOP → CO2 + 3-Methyl-1-hydroxybutyl-TPP in the cytosol. rxn07432 (EC 1.2.4.4), no gene assigned.
- Lipoamide + 3-Methyl-1-hydroxybutyl-TPP → TPP + S-(3-Methylbutanoyl)-dihydrolipoamide-E in the cytosol. rxn07433 (EC 1.2.4.4), no gene assigned.
- ATP + Propionyl-CoA + H2CO3 → ADP + Phosphate + H+ + D-methylmalonyl-CoA in the cytosol. Propanoyl-CoA:carbon-dioxide ligase (ADP-forming) (EC 6.4.1.3), no gene assigned.
- L-methylmalonyl-CoA ⇌ D-methylmalonyl-CoA in the cytosol. (R)-2-Methyl-3-oxopropanoyl-CoA 2-epimerase (EC 5.1.99.1), no gene assigned.
- FADH2 + Dimethylacryloyl-CoA → FAD + Isovaleryl-CoA in the cytosol. 3-Methylbutanoyl-CoA:(acceptor) 2,3-oxidoreductase (EC 1.3.99.3, 1.3.99.10), no gene assigned.
- H2O + (S)-3-Hydroxyisobutyryl-CoA → CoA + H+ + 3-Hydroxyisobutyrate in the cytosol. (S)-3-Hydroxyisobutyryl-CoA hydrolase (EC 3.1.2.4), no gene assigned.